Biotin metabolism - Vogesella sp. XCS3
KEGG pathway vox00780
Organism: Vogesella sp. XCS3 (Prokaryotes > Bacteria > Betaproteobacteria > Vogesella)
Projected from a reference pathway through KEGG orthologs, so not all of it need apply to this organism.
Only part of this genome's gene assignments is listed here.
Class: Metabolism > Metabolism of cofactors and vitamins

Pimeloyl-ACP biosynthesis, BioC-BioH pathway, malonyl-ACP => pimeloyl-ACP (module M00572, complete in this genome)
Step 1: Malonyl-[acyl-carrier protein] => Malonyl-[acp] methyl ester. S-Adenosyl-L-methionine + Malonyl-[acyl-carrier protein] <=> S-Adenosyl-L-homocysteine + Malonyl-[acp] methyl ester (R09543, EC 2.1.1.197). Catalysed by malonyl-CoA O-methyltransferase: bioC (LCH97_11435).
Step 2: Malonyl-[acp] methyl ester => 3-Ketoglutaryl-[acp] methyl ester. Malonyl-[acp] methyl ester + Malonyl-[acyl-carrier protein] <=> 3-Ketoglutaryl-[acp] methyl ester + CO2 + Acyl-carrier protein (R10115, EC 2.3.1.179). Catalysed by 3-oxoacyl-[acyl-carrier-protein] synthase II: fabF (LCH97_00030).
Step 3: 3-Ketoglutaryl-[acp] methyl ester => 3-Hydroxyglutaryl-[acp] methyl ester. 3-Ketoglutaryl-[acp] methyl ester + NADPH + H+ <=> 3-Hydroxyglutaryl-[acp] methyl ester + NADP+ (R10116, EC 1.1.1.100). Catalysed by 3-oxoacyl-[acyl-carrier protein] reductase: fabG (LCH97_00020), fabG (LCH97_16915).
Step 4: 3-Hydroxyglutaryl-[acp] methyl ester => Enoylglutaryl-[acp] methyl ester. 3-Hydroxyglutaryl-[acp] methyl ester <=> Enoylglutaryl-[acp] methyl ester + H2O (R10117, EC 4.2.1.59). Catalysed by 3-hydroxyacyl-[acyl-carrier-protein] dehydratase: fabZ (LCH97_04020).
Step 5: Enoylglutaryl-[acp] methyl ester => Glutaryl-[acp] methyl ester. Enoylglutaryl-[acp] methyl ester + NADPH + H+ <=> Glutaryl-[acp] methyl ester + NADP+ (R10118, EC 1.3.1.10). Catalysed by enoyl-[acyl-carrier protein] reductase I: fabI (LCH97_06040), fabI (LCH97_09020).
Step 6: Glutaryl-[acp] methyl ester => 3-Ketopimeloyl-[acp] methyl ester. Glutaryl-[acp] methyl ester + Malonyl-[acyl-carrier protein] <=> 3-Ketopimeloyl-[acp] methyl ester + CO2 + Acyl-carrier protein (R10119, EC 2.3.1.179). Catalysed by 3-oxoacyl-[acyl-carrier-protein] synthase II: fabF.
Step 7: 3-Ketopimeloyl-[acp] methyl ester => 3-Hydroxypimeloyl-[acp] methyl ester. 3-Ketopimeloyl-[acp] methyl ester + NADPH + H+ <=> 3-Hydroxypimeloyl-[acp] methyl ester + NADP+ (R10120, EC 1.1.1.100). Catalysed by 3-oxoacyl-[acyl-carrier protein] reductase: fabG.
Step 8: 3-Hydroxypimeloyl-[acp] methyl ester => Enoylpimeloyl-[acp] methyl ester. 3-Hydroxypimeloyl-[acp] methyl ester <=> Enoylpimeloyl-[acp] methyl ester + H2O (R10121, EC 4.2.1.59). Catalysed by 3-hydroxyacyl-[acyl-carrier-protein] dehydratase: fabZ.
Step 9: Enoylpimeloyl-[acp] methyl ester => Pimeloyl-[acyl-carrier protein] methyl ester. Enoylpimeloyl-[acp] methyl ester + NADPH + H+ <=> Pimeloyl-[acyl-carrier protein] methyl ester + NADP+ (R10122, EC 1.3.1.10). Catalysed by enoyl-[acyl-carrier protein] reductase I: fabI.
Step 10: Pimeloyl-[acyl-carrier protein] methyl ester => Pimeloyl-[acyl-carrier protein]. Pimeloyl-[acyl-carrier protein] methyl ester + H2O <=> Pimeloyl-[acyl-carrier protein] + Methanol (R09725, EC 3.1.1.85). Catalysed by pimeloyl-[acyl-carrier protein] methyl ester esterase: bioH (LCH97_11440).

Biotin biosynthesis, pimeloyl-ACP/CoA => biotin (module M00123, complete in this genome)
Step 1: Pimeloyl-[acyl-carrier protein] => 8-Amino-7-oxononanoate. Pimeloyl-[acyl-carrier protein] + L-Alanine <=> 8-Amino-7-oxononanoate + Acyl-carrier protein + CO2 (R10124, EC 2.3.1.47). Catalysed by 8-amino-7-oxononanoate synthase: bioF (LCH97_11450).
Step 2: New starting compound: Pimeloyl-CoA => 8-Amino-7-oxononanoate. Pimeloyl-CoA + L-Alanine <=> 8-Amino-7-oxononanoate + CoA + CO2 (R03210, EC 2.3.1.47). Catalysed by 8-amino-7-oxononanoate synthase: bioF.
Step 3: 8-Amino-7-oxononanoate => 7,8-Diaminononanoate. S-Adenosyl-L-methionine + 8-Amino-7-oxononanoate <=> S-Adenosyl-4-methylthio-2-oxobutanoate + 7,8-Diaminononanoate (R03231, EC 2.6.1.62). Catalysed by adenosylmethionine---8-amino-7-oxononanoate aminotransferase: bioA (LCH97_10890).
Step 4: 7,8-Diaminononanoate => Dethiobiotin. ATP + 7,8-Diaminononanoate + CO2 <=> ADP + Orthophosphate + Dethiobiotin (R03182, EC 6.3.3.3). Catalysed by dethiobiotin synthetase: bioD (LCH97_13950).
Step 5: Dethiobiotin => Biotin. Dethiobiotin + Sulfur donor + 2 S-Adenosyl-L-methionine + 2 e- + 2 H+ <=> Biotin + 2 L-Methionine + 2 5'-Deoxyadenosine (R01078, EC 2.8.1.6). Catalysed by biotin synthase: bioB (LCH97_11455).

Further reactions
8-Amino-7-(carboxyamino)nonanoate => Dethiobiotin. 8-Amino-7-(carboxyamino)nonanoate + ATP <=> Dethiobiotin + ADP + Orthophosphate (R12934, EC 6.3.3.3). Catalysed by dethiobiotin synthetase: bioD.

Modules complete in this genome
Biotin biosynthesis, pimeloyl-ACP/CoA => biotin (M00123)
Pimeloyl-ACP biosynthesis, BioC-BioH pathway, malonyl-ACP => pimeloyl-ACP (M00572)
